Organism: Cardamine hirsuta
Source: MapMan bin assignment (PLAZA 5.0)

Genes assigned to this bin (1):
- CARHR112350

MapMan bin: Protein biosynthesis > ribosome biogenesis > large ribosomal subunit (LSU) > LSU processome > pre-60S ribosomal subunit nuclear assembly > assembly factor (NOP4)
Identifier: 17.1.2.2.1.2
Parent bin: Protein biosynthesis > ribosome biogenesis > large ribosomal subunit (LSU) > LSU processome > pre-60S ribosomal subunit nuclear assembly
